# Coenzyme metabolism > chlorophyll metabolism > chlorophyll catabolism > PAO-phyllobilin pathway > pheophorbide a oxygenase (PAO)

Organism: Digitaria exilis
Source: MapMan bin assignment (PLAZA 5.0)

Genes assigned to this bin (1):
- Dexi9A01G0047130

Identifier: 7.13.2.5.3
Parent bin: Coenzyme metabolism > chlorophyll metabolism > chlorophyll catabolism > PAO-phyllobilin pathway
